Ik
Organism: Mus musculus (translated from human by orthology)
Identifier: Q9Z1M8
Protein name: Protein Red

Regulation collected from pathway and interaction resources:
- Atm (Serine-protein kinase ATM) acts on Ik [SPIKE; PMID 17525332]
- Signalling regulators without a cited paper, each activates Ik: Edn1 [Wang]
- Binding partners, no direction known: Chd3 [HPRD, SPIKE; PMID 16169070]; Ddx6 [HuRI, IntAct; PMID 32296183]; Eftud2 [IntAct, Lit-BM-17; PMID 22365833]; Ik [HINT, Lit-BM-17; PMID 31076555, 22365833]; Kat5 [HPRD, SPIKE; PMID 16169070]; Nup62 [HPRD, SPIKE; PMID 16169070]; Pfn2 [HPRD, SPIKE; PMID 16169070]; Prpf6 [IntAct, Lit-BM-17; PMID 22365833]; Smu1 [HINT, HuRI, IntAct, Lit-BM-17; PMID 28781166, 31076555, 33961781, 34694367, 38778104, 22365833, 28514442, 32296183, 26186194]; Supt5h [HPRD, SPIKE; PMID 16169070, 17145710]